Organism: Hymenobacter daecheongensis DSM 21074. Proteins placed by automatic annotation (unreviewed entries).

Sub-pathway: IMP from hypoxanthine
Step 1 of 1: hypoxanthine phosphoribosyltransferase (EC 2.4.2.8). Genes: SAMN02745146_2231 (A0A1M6GER1)
  IMP + diphosphate = hypoxanthine + 5-phospho-alpha-D-ribose 1-diphosphate [RHEA:17973]
  GMP + diphosphate = guanine + 5-phospho-alpha-D-ribose 1-diphosphate [RHEA:25424]

Pathway: IMP biosynthesis via salvage pathway (purine metabolism) in Hymenobacter daecheongensis DSM 21074.
